N(7)-methylguanine-tRNA biosynthesis in Luteimonas aestuarii

Class: tRNA modification. Proteins placed by automatic annotation (unreviewed entries).

Member: tRNA (guanine(46)-N(7))-methyltransferase (EC 2.1.1.33). Genes: trmB (E2F46_03330, A0A4R5U106)
  guanosine(46) in tRNA + S-adenosyl-L-methionine = N(7)-methylguanosine(46) in tRNA + S-adenosyl-L-homocysteine [RHEA:42708]
